Organism: Cordyceps fumosorosea ARSEF 2679. Proteins placed by automatic annotation (unreviewed entries).

Sub-pathway: L-glutamate from 2-oxoglutarate and L-glutamine (NAD(+) route)
Step 1 of 1: glutamate synthase (NADH) (EC 1.4.1.14). Genes: ISF_09292 (A0A162K1M7)
  2 L-glutamate + NAD(+) = L-glutamine + 2-oxoglutarate + NADH + H(+) [RHEA:13753]

Pathway: L-glutamate biosynthesis via GLT pathway (amino-acid biosynthesis) in Cordyceps fumosorosea ARSEF 2679.
